Pathway: beta-Lactam resistance - Erythrobacter mangrovi
KEGG pathway emv01501
Organism: Erythrobacter mangrovi (Prokaryotes > Bacteria > Alphaproteobacteria > Erythrobacter)
Projected from a reference pathway through KEGG orthologs, so not all of it need apply to this organism.
Only part of this genome's gene assignments is listed here.
Class: Human Diseases > Drug resistance: antimicrobial

## Interactions and regulation (reference wiring, genes placed by orthology)
HQR01_06810 [penP] inhibits beta-Lactam antibiotics.
beta-Lactam antibiotics inhibits HQR01_00350 [mrcA]/HQR01_10075 [mrcA]/HQR01_14080 [mrcA], mrdA, HQR01_01435 [ftsI] and the complex of HQR01_07790 [acrB] + HQR01_06005 [acrA].
bla inhibits beta-Lactam antibiotics.

## Genes
nagZ (HQR01_01615): beta-N-acetylhexosaminidase [K01207; EC 3.2.1.52]
HQR01_06005: efflux RND transporter periplasmic adaptor subunit [K03585]
HQR01_01435: penicillin-binding protein 2 [K03587; EC 3.4.16.4]
HQR01_00350: transglycosylase domain-containing protein [K05366; EC 2.4.99.28, 3.4.16.4]
HQR01_10075: transglycosylase domain-containing protein [K05366; EC 2.4.99.28, 3.4.16.4]
HQR01_14080: PBP1A family penicillin-binding protein [K05366; EC 2.4.99.28, 3.4.16.4]
mrdA (HQR01_09185): penicillin-binding protein 2 [K05515; EC 3.4.16.4]
HQR01_06810: serine hydrolase [K17836; EC 3.5.2.6]
bla (HQR01_10440): subclass B3 metallo-beta-lactamase [K17837; EC 3.5.2.6]
HQR01_07790: efflux RND transporter permease subunit [K18138]

## Modules complete in this genome
beta-Lactam resistance, Bla system (M00627)
